Pyridoxine 5'-phosphate biosynthesis in Croceicoccus naphthovorans

Class: Cofactor biosynthesis. Proteins placed by automatic annotation (unreviewed entries).

Sub-pathway: pyridoxine 5'-phosphate from D-erythrose 4-phosphate
Step 4 of 5: 4-hydroxythreonine-4-phosphate dehydrogenase (EC 1.1.1.262). Genes: pdxA (AB433_03040, A0A0G3XFP4)
  4-(phosphooxy)-L-threonine + NAD(+) = 3-amino-2-oxopropyl phosphate + CO2 + NADH [RHEA:32275]
Step 5 of 5: pyridoxine 5'-phosphate synthase (EC 2.6.99.2). Genes: pdxJ (AB433_12235, A0A0G3XJM6)
  3-amino-2-oxopropyl phosphate + 1-deoxy-D-xylulose 5-phosphate = pyridoxine 5'-phosphate + phosphate + 2 H2O + H(+) [RHEA:15265]
